3-phenylpropanoate degradation in Mycobacterium helveticum

Class: Aromatic compound metabolism. Proteins placed by automatic annotation (unreviewed entries).

Member: 3-carboxyethylcatechol 2,3-dioxygenase (EC 1.13.11.16). Genes: mhpB (FPZ47_00755, A0A557Y1A6)
  (2E)-3-(2,3-dihydroxyphenyl)prop-2-enoate + O2 = (2Z,4E,7E)-2-hydroxy-6-oxonona-2,4,7-trienedioate + H(+) [RHEA:25054]
  3-(2,3-dihydroxyphenyl)propanoate + O2 = (2Z,4E)-2-hydroxy-6-oxonona-2,4-dienedioate + H(+) [RHEA:23840]
Member: 3-(3-hydroxy-phenyl)propanoic acid hydroxylase (EC 1.14.13.127). Genes: mhpA (FPZ47_00750, A0A557Y191)
  (2E)-3-(3-hydroxyphenyl)prop-2-enoate + NADH + O2 + H(+) = (2E)-3-(2,3-dihydroxyphenyl)prop-2-enoate + NAD(+) + H2O [RHEA:27846]
  3-(3-hydroxyphenyl)propanoate + NADH + O2 + H(+) = 3-(2,3-dihydroxyphenyl)propanoate + NAD(+) + H2O [RHEA:24785]
